Protein lipoylation via endogenous pathway in Pseudescherichia vulneris NBRC 102420

Class: Protein modification. Proteins placed by automatic annotation (unreviewed entries).

Sub-pathway: protein N(6)-(lipoyl)lysine from octanoyl-[acyl-carrier-protein]
Step 1 of 2: lipoyl(octanoyl) transferase (EC 2.3.1.181). Genes: lipB (EV102420_13_00260, A0A090V1K5)
  octanoyl-[ACP] + L-lysyl-[protein] = N(6)-octanoyl-L-lysyl-[protein] + holo-[ACP] + H(+) [RHEA:17665]
Step 2 of 2: lipoyl synthase (EC 2.8.1.8). Genes: lipA (EV102420_13_00240, A0A090V3Q6)
  [[Fe-S] cluster scaffold protein carrying a second [4Fe-4S](2+) cluster] + N(6)-octanoyl-L-lysyl-[protein] + 2 oxidized [2Fe-2S]-[ferredoxin] + 2 S-adenosyl-L-methionine + 4 H(+) = [[Fe-S] cluster scaffold protein] + N(6)-[(R)-dihydrolipoyl]-L-lysyl-[protein] + 4 Fe(3+) + 2 hydrogen sulfide + 2 5'-deoxyadenosine + 2 L-methionine + 2 reduced [2Fe-2S]-[ferredoxin] [RHEA:16585]
